FMN biosynthesis in Coniochaeta ligniaria NRRL 30616

Class: Cofactor biosynthesis. Proteins placed by automatic annotation (unreviewed entries).

Sub-pathway: FMN from riboflavin (ATP route)
Step 1 of 1: riboflavin kinase (EC 2.7.1.26). Genes: CONLIGDRAFT_543533 (A0A1J7J7R3), CONLIGDRAFT_558426 (A0A1J7JUJ2)
  riboflavin + ATP = FMN + ADP + H(+) [RHEA:14357]
